EMBL GEMs Kerstersia gyiorum CG1: Threonine and Lysine Metabolism
Organism: Kerstersia gyiorum CG1
13 reactions and 18 genes.
The model file names no subsystems; reactions are grouped by the subsystem or pathway that their identifiers have in BiGG, VMH, KEGG or MetaCyc, so a group may be only a fragment of its pathway.

- L-Aspartate 4-semialdehyde + NADP+ + Phosphate <=> 4-Phospho-L-aspartate + H+ + NADPH in the cytosol. Aspartate-semialdehyde dehydrogenase (EC 1.2.1.11), encoded by WP_068368986.1.
- L-Aspartate + ATP <=> 4-Phospho-L-aspartate + ADP in the cytosol. Aspartate kinase (EC 2.7.2.4), encoded by WP_068370337.1.
- L-Allo-threonine + NADP+ <=> L-2-Amino-3-oxobutanoate + H+ + NADPH in the cytosol. L-allo-threonine dehydrogenase (EC 1.1.1.381), encoded by ACEW7X_RS06515 [WP_068368624_1] or WP_068370528.1.
- L-Aspartate 4-semialdehyde + Pyruvate => 2,3-Dihydrodipicolinate + H+ + 2 H2O in the cytosol. Dihydrodipicolinate synthase, encoded by dapA [WP_068366487_1] or WP_068366668.1.
- 2,3-Dihydrodipicolinate + H+ + NADPH => NADP+ + 2,3,4,5-Tetrahydrodipicolinate in the cytosol. Dihydrodipicolinate reductase (NADPH) (EC 1.3.1.26), encoded by WP_068374043.1.
- H2O + Succinyl-CoA + 2,3,4,5-Tetrahydrodipicolinate => CoA + N-Succinyl-2-L-amino-6-oxoheptanedioate in the cytosol. Tetrahydrodipicolinate succinylase (EC 2.3.1.117), encoded by dapD [WP_068368007_1] or WP_083969533.1.
- 2-Oxoglutarate + N-Succinyl-LL-2,6-diaminoheptanedioate <=> L-Glutamate + N-Succinyl-2-L-amino-6-oxoheptanedioate in the cytosol. Succinyldiaminopimelate transaminase (EC 2.6.1.17), encoded by WP_068368004.1 or ACEW7X_RS00300 [WP_068373780_1].
- ATP + L-Homoserine => ADP + H+ + O-Phospho-L-homoserine in the cytosol. Homoserine kinase (EC 2.7.1.39), encoded by ACEW7X_RS05700 [WP_068369009_1].
- H2O + O-Phospho-L-homoserine => Phosphate + L-Threonine in the cytosol. Threonine synthase (EC 4.2.3.1), encoded by thrC [WP_068374550_1].
- H2O + N-Succinyl-LL-2,6-diaminoheptanedioate => LL-2,6-Diaminoheptanedioate + Succinate in the cytosol. Succinyl-diaminopimelate desuccinylase (EC 3.5.1.18), encoded by WP_068368010.1.
- LL-2,6-Diaminoheptanedioate <=> Meso-2,6-Diaminoheptanedioate in the cytosol. Diaminopimelate epimerase (EC 5.1.1.7), encoded by WP_068367468.1.
- Meso-2,6-Diaminoheptanedioate + H+ => CO2 + L-Lysine in the cytosol. Diaminopimelate decarboxylase (EC 4.1.1.20), encoded by lysA [WP_068367605_1].
- H+ + L-Lysine => 1,5-Diaminopentane + CO2 in the cytosol. Lysine decarboxylase (EC 4.1.1.18), encoded by ACEW7X_RS14245 [WP_068367104_1] or WP_068367201.1.

Genes: WP_068368986.1, WP_068370337.1, ACEW7X_RS06515, WP_068370528.1, lysA, WP_068367468.1, WP_068374043.1, dapA, WP_068366668.1, ACEW7X_RS05700, ACEW7X_RS14245, WP_068367201.1, WP_068368010.1, WP_068368004.1, ACEW7X_RS00300, dapD, WP_083969533.1, thrC